Organism: Aquimarina algiphila. Proteins placed by automatic annotation (unreviewed entries).

Other members. Genes: fahA (FOF46_08585, A0A554VMM0)

Pathway: L-phenylalanine degradation (amino-acid degradation) in Aquimarina algiphila.
